Glutathione biosynthesis

Organism: Ipomoea triloba
Source: Plant Reactome R-ITR-1119483

Inferred computationally, by protein orthology, from the curated rice pathway; names of forms and residue numbers follow that pathway's proteins.

Parent pathway: Cofactor biosyntheses

Steps:

1. glutathione synthetase
gGluCys + ATP + Gly => GSH + Pi + ADP
Takes place in: cytosol
Catalysed by: LOC116007216, glutathione synthase activity (EC 6.3.2.3)
Where:
  gGluCys = L-gamma-glutamyl-L-cysteinate(1-)
  Gly = glycine zwitterion
  GSH = glutathionate(1-)

Participating genes (1): LOC116007216